Phosphatidylethanolamine biosynthesis in Paraphotobacterium marinum

Class: Phospholipid metabolism. Proteins placed by automatic annotation (unreviewed entries).

Sub-pathway: phosphatidylethanolamine from CDP-diacylglycerol
Step 2 of 2: phosphatidylserine decarboxylase (EC 4.1.1.65). Genes: psd (CF386_04050, A0A220VF45)
  a 1,2-diacyl-sn-glycero-3-phospho-L-serine + H(+) = a 1,2-diacyl-sn-glycero-3-phosphoethanolamine + CO2 [RHEA:20828]
